Pathway: Nucleotide excision repair - Chryseoglobus sp. 28M-23
KEGG pathway chre03420
Organism: Chryseoglobus sp. 28M-23 (Prokaryotes > Bacteria > Actinomycetota > Microcella)
Derived from the reference map by orthology, which does not show that the pathway is active here.
Class: Genetic Information Processing > Replication and repair

Nucleotide excision repair (NER) is a mechanism to recognize and repair bulky DNA damage caused by compounds, environmental carcinogens, and exposure to UV-light. In humans hereditary defects in the NER pathway are linked to at least three diseases: xeroderma pigmentosum (XP), Cockayne syndrome (CS), and trichothiodystrophy (TTD). The repair of damaged DNA involves at least 30 polypeptides within two different sub-pathways of NER known as transcription-coupled repair (TCR-NER) and global genome repair (GGR-NER). TCR refers to the expedited repair of lesions located in the actively transcribed strand of genes by RNA polymerase II (RNAP II). In GGR-NER the first step of damage recognition involves XPC-hHR23B complex together with XPE complex (in prokaryotes, uvrAB complex). The following steps of GGR-NER and TCR-NER are similar.

Genes:
  IE160_01390: UvrD-helicase domain-containing protein [K03657; EC 5.6.2.4]
  IE160_01760: DEAD/DEAH box helicase [K10843; EC 5.6.2.4]
  mfd (IE160_02735): transcription-repair coupling factor [K03723; EC 5.6.2.4]
  IE160_03780: ATP-dependent helicase [K03657; EC 5.6.2.4]
  IE160_03800: ATP-dependent helicase [K03657; EC 5.6.2.4]
  polA (IE160_06255): DNA polymerase I [K02335; EC 2.7.7.7]
  uvrB (IE160_06280): excinuclease ABC subunit UvrB [K03702]
  uvrA (IE160_06285): excinuclease ABC subunit UvrA [K03701]
  uvrC (IE160_06290): excinuclease ABC subunit UvrC [K03703]
  ligA (IE160_09100): NAD-dependent DNA ligase LigA [K01972; EC 6.5.1.2]

Related pathways:
  RNA polymerase
